Organism: Dinghuibacter silviterrae. Proteins placed by automatic annotation (unreviewed entries).

Sub-pathway: L-histidine from 5-phospho-alpha-D-ribose 1-diphosphate
Step 1 of 9: ATP phosphoribosyltransferase (EC 2.4.2.17). Genes: hisG (EDB95_1969, A0A4R8DST7)
  1-(5-phospho-beta-D-ribosyl)-ATP + diphosphate = 5-phospho-alpha-D-ribose 1-diphosphate + ATP [RHEA:18473]
Step 3 of 9: phosphoribosyl-AMP cyclohydrolase (EC 3.5.4.19); phosphoribosyl-ATP diphosphatase (EC 3.6.1.31). Genes: hisI (EDB95_1984, A0A4V6Q9Z8)
  1-(5-phospho-beta-D-ribosyl)-5'-AMP + H2O = 1-(5-phospho-beta-D-ribosyl)-5-[(5-phospho-beta-D-ribosylamino)methylideneamino]imidazole-4-carboxamide [RHEA:20049]
  1-(5-phospho-beta-D-ribosyl)-ATP + H2O = 1-(5-phospho-beta-D-ribosyl)-5'-AMP + diphosphate + H(+) [RHEA:22828]
Step 4 of 9: 1-(5-phosphoribosyl)-5-[(5-phosphoribosylamino)methylideneamino]imidazole-4-carboxamide isomerase (EC 5.3.1.16). Genes: hisA (EDB95_1982, A0A4R8DUV5)
  1-(5-phospho-beta-D-ribosyl)-5-[(5-phospho-beta-D-ribosylamino)methylideneamino]imidazole-4-carboxamide = 5-[(5-phospho-1-deoxy-D-ribulos-1-ylimino)methylamino]-1-(5-phospho-beta-D-ribosyl)imidazole-4-carboxamide [RHEA:15469]
Step 5 of 9: imidazole glycerol-phosphate synthase (EC 4.3.2.10). Genes: hisF (EDB95_1983, A0A4R8DRV1)
  5-[(5-phospho-1-deoxy-D-ribulos-1-ylimino)methylamino]-1-(5-phospho-beta-D-ribosyl)imidazole-4-carboxamide + L-glutamine = D-erythro-1-(imidazol-4-yl)glycerol 3-phosphate + 5-amino-1-(5-phospho-beta-D-ribosyl)imidazole-4-carboxamide + L-glutamate + H(+) [RHEA:24793]
Step 5 of 9: imidazole glycerol-phosphate synthase (EC 4.3.2.10); glutaminase (EC 3.5.1.2). Genes: hisH (EDB95_1981, A0A4R8DRV6)
  5-[(5-phospho-1-deoxy-D-ribulos-1-ylimino)methylamino]-1-(5-phospho-beta-D-ribosyl)imidazole-4-carboxamide + L-glutamine = D-erythro-1-(imidazol-4-yl)glycerol 3-phosphate + 5-amino-1-(5-phospho-beta-D-ribosyl)imidazole-4-carboxamide + L-glutamate + H(+) [RHEA:24793]
  L-glutamine + H2O = L-glutamate + NH4(+) [RHEA:15889]
Step 6 of 9: imidazoleglycerol-phosphate dehydratase (EC 4.2.1.19); histidinol-phosphatase (EC 3.1.3.15). Genes: hisB (EDB95_1973, A0A4R8DRU2)
  D-erythro-1-(imidazol-4-yl)glycerol 3-phosphate = 3-(imidazol-4-yl)-2-oxopropyl phosphate + H2O [RHEA:11040]
  L-histidinol phosphate + H2O = L-histidinol + phosphate [RHEA:14465]
Step 7 of 9: histidinol-phosphate transaminase (EC 2.6.1.9). Genes: hisC (EDB95_1971, A0A4R8DRU6)
  L-histidinol phosphate + 2-oxoglutarate = 3-(imidazol-4-yl)-2-oxopropyl phosphate + L-glutamate [RHEA:23744]
Step 9 of 9: histidinol dehydrogenase (EC 1.1.1.23). Genes: hisD (EDB95_1970, A0A4R8DSC3)
  L-histidinol + 2 NAD(+) + H2O = L-histidine + 2 NADH + 3 H(+) [RHEA:20641]

Pathway: L-histidine biosynthesis (amino-acid biosynthesis) in Dinghuibacter silviterrae.
